# Tp3g00520 targets

Organism: Thellungiella parvula
Source: PlantRegMap
Method: promoter scan with the factor's binding motif, no further support

Genes with the motif in their promoter (91):
Tp4g10310, Tp1g01480, Tp3g30410, Tp2g07620, Tp5g08150, Tp6g13360, Tp6g16050, Tp7g36160, Tp7g35060, Tp5g33700, Tp7g03280, Tp1g00530, Tp2g14070, Tp5g02630, Tp1g01430, Tp6g20690, Tp3g01900, Tp4g10180, Tp2g12910, Tp4g21780, Tp3g18520, Tp6g23560, Tp5g21700, Tp7g13330, Tp3g11540,
Tp1g24990, Tp7g16980, Tp6g13330, Tp3g00360, Tp7g12330, Tp1g25790, Tp3g28780, Tp5g33880, Tp4g04890, Tp5g00280, Tp6g26130, Tp4g29050, Tp3g18390, Tp7g16910, Tp3g33060, Tp4g15850, Tp3g28110, Tp1g25940, Tp6g35410, Tp4g16830, Tp3g32250, Tp1g18430, Tp6g20090, Tp1g07100, Tp2g26090,
Tp1g18300, Tp6g07060, Tp7g12860, Tp1g28560, Tp2g03620, Tp1g07090, Tp7g08050, Tp6g36340, Tp6g32860, Tp6g07770, Tp3g01280, Tp5g03750, Tp5g16000, Tp6g03480, Tp6g03160, Tp6g12360, Tp1g24490, Tp1g40490, Tp6g24080, Tp5g31650, Tp1g25980, Tp4g19600, Tp5g23170, Tp7g36310, Tp3g33050,
Tp1g16240, Tp6g29980, Tp3g24760, Tp3g23870, Tp4g18910, Tp1g35580, Tp1g25300, Tp6g40200, Tp6g03150, Tp1g04120, Tp3g31170, Tp4g27630, Tp3g23500, Tp1g24950, Tp7g34760, Tp7g36700
